D-alanine biosynthesis in Paenibacillus mucilaginosus 3016

Class: Amino-acid biosynthesis. Proteins placed by automatic annotation (unreviewed entries).

Sub-pathway: D-alanine from L-alanine
Step 1 of 1: alanine racemase (EC 5.1.1.1). Genes: PM3016_3504 (H6NLF5), PM3016_563 (H6NSY9)
  L-alanine = D-alanine [RHEA:20249]
